Organism: Lactuca sativa
Source: LettuceCyc enzyme list, placed on PMN pathways by enzyme name (computationally predicted pathway/genome database)

Reaction steps:
1. 5 H+ [in] + NADH [in] + a ubiquinone <=> 4 H+ [out] + NAD+ [in] + a ubiquinol (EC 7.1.1.2; location: inner membrane (sensu Gram-negative Bacteria))
   enzyme: NADH:ubiquinone oxidoreductase (H+-transporting), encoded by LSAT_1_V5_GN_4_171240, LSAT_1_V5_GN_2_88021, LSAT_1_V5_GN_4_11820, LSAT_1_V5_GN_2_5601, LSAT_1_V5_GN_4_81500, LSAT_1_V5_GN_2_41880, LSAT_1_V5_GN_5_16541, LSAT_1_V5_GN_5_174040, LSAT_1_V5_GN_4_3660, LSAT_1_V5_GN_5_95761, LSAT_1_V5_GN_5_11240, LSAT_1_V5_GN_5_28201, LSAT_1_V5_GN_5_16221, LSAT_1_V5_GN_4_118101, LSAT_1_V5_GN_5_118541, LSAT_1_V5_GN_5_43061, LSAT_1_V5_GN_5_181100, LSAT_1_V5_GN_5_16060, LSAT_1_V5_GN_5_48820, LSAT_1_V5_GN_5_65981, LSAT_1_V5_GN_5_174020, LSAT_1_V5_GN_5_163881, LSAT_1_V5_GN_5_152661, LSAT_1_V5_GN_5_27781, LSAT_1_V5_GN_4_161521, LSAT_1_V5_GN_4_184020, LSAT_1_V5_GN_4_39621, LSAT_1_V5_GN_5_163541, LSAT_1_V5_GN_5_36641, LSAT_1_V5_GN_0_38180, LSAT_1_V5_GN_4_40440, LSAT_1_V5_GN_5_8041, LSAT_1_V5_GN_0_35040, LSAT_1_V5_GN_0_47760, LSAT_1_V5_GN_0_38140, LSAT_1_V5_GN_6_37880, LSAT_1_V5_GN_6_40880, LSAT_1_V5_GN_7_90061, LSAT_1_V5_GN_7_59680, LSAT_1_V5_GN_3_72900, LSAT_1_V5_GN_7_67841, LSAT_1_V5_GN_3_24761, LSAT_1_V5_GN_6_38900, LSAT_1_V5_GN_7_67821, LSAT_1_V5_GN_6_54081, LSAT_1_V5_GN_7_89240, LSAT_1_V5_GN_7_25900, LSAT_1_V5_GN_1_23980, LSAT_1_V5_GN_7_99760, LSAT_1_V5_GN_1_14200, LSAT_1_V5_GN_1_116501, LSAT_1_V5_GN_1_58461, LSAT_1_V5_GN_3_105561, LSAT_1_V5_GN_3_63961, LSAT_1_V5_GN_3_108200, LSAT_1_V5_GN_3_112740, LSAT_1_V5_GN_1_2660, LSAT_1_V5_GN_3_134741, LSAT_1_V5_GN_3_105380, LSAT_1_V5_GN_3_14201, LSAT_1_V5_GN_3_76001, LSAT_1_V5_GN_3_53440, LSAT_1_V5_GN_1_109360, LSAT_1_V5_GN_1_109380, LSAT_1_V5_GN_1_24001, LSAT_1_V5_GN_3_92301, LSAT_1_V5_GN_3_99300, LSAT_1_V5_GN_3_99221, LSAT_1_V5_GN_9_27580, LSAT_1_V5_GN_9_8201, LSAT_1_V5_GN_9_93840, LSAT_1_V5_GN_8_148040, LSAT_1_V5_GN_4_66441, LSAT_1_V5_GN_9_18660, LSAT_1_V5_GN_8_109701, LSAT_1_V5_GN_9_75781, LSAT_1_V5_GN_9_49240, LSAT_1_V5_GN_9_108541, LSAT_1_V5_GN_8_144301, LSAT_1_V5_GN_9_56860, LSAT_1_V5_GN_8_24340, LSAT_1_V5_GN_8_103040, LSAT_1_V5_GN_4_133401, LSAT_1_V5_GN_8_46780, LSAT_1_V5_GN_8_62921, LSAT_1_V5_GN_2_59421, LSAT_1_V5_GN_4_123980, LSAT_1_V5_GN_2_41141, LSAT_1_V5_GN_4_66041, LSAT_1_V5_GN_2_59701, LSAT_1_V5_GN_4_118121, LSAT_1_V5_GN_2_104161, LSAT_1_V5_GN_2_131500
   enzyme: NADH:ubiquinone oxidoreductase, encoded by LSAT_1_V5_GN_5_172941, LSAT_1_V5_GN_4_56901, LSAT_1_V5_GN_0_21141, LSAT_1_V5_GN_1_80860, LSAT_1_V5_GN_1_81581, LSAT_1_V5_GN_3_39940, LSAT_1_V5_GN_3_39960, LSAT_1_V5_GN_1_126860, LSAT_1_V5_GN_4_56141, LSAT_1_V5_GN_2_33761
2. 2 ubiquinol + dioxygen [in] => 2 ubiquinone + 2 H2O [in] (EC 1.10.3.11)
   enzyme: ubiquinol:oxygen oxidoreductase, encoded by LSAT_1_V5_GN_5_107861, LSAT_1_V5_GN_5_55281, LSAT_1_V5_GN_5_55580, LSAT_1_V5_GN_7_14460
3. a ubiquinone + succinate [in] => a ubiquinol + fumarate [in] (EC 1.3.5.1; location: inner membrane (sensu Gram-negative Bacteria))
   no enzyme is linked to this step in the database

Genes (107): LSAT_1_V5_GN_4_171240, LSAT_1_V5_GN_2_88021, LSAT_1_V5_GN_4_11820, LSAT_1_V5_GN_2_5601, LSAT_1_V5_GN_4_81500, LSAT_1_V5_GN_2_41880, LSAT_1_V5_GN_5_16541, LSAT_1_V5_GN_5_174040, LSAT_1_V5_GN_4_3660, LSAT_1_V5_GN_5_95761, LSAT_1_V5_GN_5_11240, LSAT_1_V5_GN_5_28201, LSAT_1_V5_GN_5_16221, LSAT_1_V5_GN_4_118101, LSAT_1_V5_GN_5_118541, LSAT_1_V5_GN_5_43061, LSAT_1_V5_GN_5_181100, LSAT_1_V5_GN_5_16060, LSAT_1_V5_GN_5_48820, LSAT_1_V5_GN_5_65981, LSAT_1_V5_GN_5_174020, LSAT_1_V5_GN_5_163881, LSAT_1_V5_GN_5_152661, LSAT_1_V5_GN_5_172941, LSAT_1_V5_GN_5_27781, LSAT_1_V5_GN_4_161521, LSAT_1_V5_GN_4_56901, LSAT_1_V5_GN_4_184020, LSAT_1_V5_GN_4_39621, LSAT_1_V5_GN_5_163541, LSAT_1_V5_GN_5_36641, LSAT_1_V5_GN_0_38180, LSAT_1_V5_GN_4_40440, LSAT_1_V5_GN_5_8041, LSAT_1_V5_GN_0_35040, LSAT_1_V5_GN_0_47760, LSAT_1_V5_GN_0_21141, LSAT_1_V5_GN_0_38140, LSAT_1_V5_GN_6_37880, LSAT_1_V5_GN_6_40880, LSAT_1_V5_GN_7_90061, LSAT_1_V5_GN_7_59680, LSAT_1_V5_GN_3_72900, LSAT_1_V5_GN_7_67841, LSAT_1_V5_GN_3_24761, LSAT_1_V5_GN_6_38900, LSAT_1_V5_GN_7_67821, LSAT_1_V5_GN_6_54081, LSAT_1_V5_GN_7_89240, LSAT_1_V5_GN_7_25900, LSAT_1_V5_GN_1_23980, LSAT_1_V5_GN_7_99760, LSAT_1_V5_GN_1_14200, LSAT_1_V5_GN_1_116501, LSAT_1_V5_GN_1_58461, LSAT_1_V5_GN_3_105561, LSAT_1_V5_GN_3_63961, LSAT_1_V5_GN_3_108200, LSAT_1_V5_GN_3_112740, LSAT_1_V5_GN_1_2660, LSAT_1_V5_GN_3_134741, LSAT_1_V5_GN_1_80860, LSAT_1_V5_GN_1_81581, LSAT_1_V5_GN_3_105380, LSAT_1_V5_GN_3_14201, LSAT_1_V5_GN_3_76001, LSAT_1_V5_GN_3_53440, LSAT_1_V5_GN_1_109360, LSAT_1_V5_GN_1_109380, LSAT_1_V5_GN_3_39940, LSAT_1_V5_GN_1_24001, LSAT_1_V5_GN_3_39960, LSAT_1_V5_GN_1_126860, LSAT_1_V5_GN_3_92301, LSAT_1_V5_GN_3_99300, LSAT_1_V5_GN_3_99221, LSAT_1_V5_GN_9_27580, LSAT_1_V5_GN_9_8201, LSAT_1_V5_GN_9_93840, LSAT_1_V5_GN_8_148040, LSAT_1_V5_GN_4_66441, LSAT_1_V5_GN_9_18660, LSAT_1_V5_GN_8_109701, LSAT_1_V5_GN_9_75781, LSAT_1_V5_GN_9_49240, LSAT_1_V5_GN_9_108541, LSAT_1_V5_GN_8_144301, LSAT_1_V5_GN_9_56860, LSAT_1_V5_GN_8_24340, LSAT_1_V5_GN_8_103040, LSAT_1_V5_GN_4_133401, LSAT_1_V5_GN_8_46780, LSAT_1_V5_GN_8_62921, LSAT_1_V5_GN_4_56141, LSAT_1_V5_GN_2_59421, LSAT_1_V5_GN_4_123980, LSAT_1_V5_GN_2_41141, LSAT_1_V5_GN_4_66041, LSAT_1_V5_GN_2_33761, LSAT_1_V5_GN_2_59701, LSAT_1_V5_GN_4_118121, LSAT_1_V5_GN_2_104161, LSAT_1_V5_GN_2_131500, LSAT_1_V5_GN_5_107861, LSAT_1_V5_GN_5_55281, LSAT_1_V5_GN_5_55580, LSAT_1_V5_GN_7_14460

This is the pathway aerobic respiration III (alternative oxidase pathway)

Identifier: PWY-4302
Synonyms: aerobic respiration -- electron donor III; alternative oxidase pathway
Pathway class: Aerobic Respiration; Electron Transfer Chains
Evidence in the reference record: computational

Summary (from the reference record of this pathway):
The alternative terminal oxidase pathway is found in the mitochondrial respiratory chain of plants (also known as the electron transport chain, or ETC), as well as some fungi and protists [PMID 9349280, 9426242, 12228600, 10981696, 11405094], but is absent from animal mitochondria. Unlike the cytochrome respiratory pathway (see aerobic respiration I (cytochrome c)), the alternative pathway is not coupled to synthesis of ATP and is not inhibited by cyanide. It is however inhibited by substituted hydroxamic acids such as salicylhydroxamic acid (SHAM) and n-propyl-gallate. Alternative oxidase (AOX) activity was first described as oxygen consumption in the presence of cyanide from the study of lily pollen and was later found in high levels in the thermogenic inflorescences of the unusual group of plants belonging to the family Araceae. In this family AOX allows rapid, uncoupled respiration, leading to a characteristic heating of the inflorescence. This process, also known as thermogenesis, uses the heat produced during flowering to volatize a compound that attracts pollinating insects. In other, more typical plant species, AOX activity has been proposed to be involved in response to oxidative stress. There, AOX would be used to minimize the formation of reactive oxygen species by preventing the overreduction of the ETC. The pathway has drawn special interest as a target for anti-parasite therapeutics since it was shown to play a key role in the respiration of the trypanosome, better known as the causative agent of African sleeping sickness [PMID 7581322]. The alternative pathway branches from the cytochrome pathway in the inner mitochondrial membrane at the ubiquinone pool and passes electrons to a single terminal oxidase, the alternative oxidase. This protein reduces molecular oxygen to water in a single four-electron transfer step. The electron transport through the alternative oxidase from ubiquinone to water does not contribute to the transmembrane potential and wastes two of the three coupling sites that are part of the cytochrome pathway. Some energy production is nevertheless achieved through the phosphorylating potential of NADH dehydrogenase (complex I) [PMID 15012279]. Note: The existence of this pathway in poplar has been computationally predicted. A preliminary review by a curator, based on various criteria, indicates that the pathway might be relevant in poplar. Nevertheless, the existence of this pathway in poplar has not been experimentally verified. For more information on the pathway please refer to the corresponding PlantCyc pathway linked to this page.
